Carbohydrate-active enzymes of one genome, by CAZy family (locus or protein name [GenBank protein]).
Glycoside Hydrolases (GH) in 5 proteins; GlycosylTransferases (GT) in 5 proteins; Carbohydrate-Binding Modules (CBM) in 7 proteins

GH23 (1): KEB07_00210 [QUK98296.1]
GH23+CBM50+CBM50 (1): KEB07_03115 [QUK97901.1]
GH57 (2): KEB07_00760 [QUK98394.1]; KEB07_01780 [QUK98565.1]
GH63 (1): KEB07_04620 [QUK98165.1]
GT26 (1): KEB07_01410 [QUK98503.1]
GT28 (1): KEB07_02605 (MurG) [QUK98706.1]
GT51 (1): KEB07_03540 [QUK97972.1]
GT119 (2): KEB07_02485 (RodA) [QUK98689.1]; KEB07_01925 (FtsW) [QUK98591.1]
CBM50 (4): KEB07_03545 [QUK98761.1]; KEB07_00205 [QUK98295.1]; KEB07_00800 [QUK98402.1]; KEB07_01315 [QUK98488.1]
CBM50+CBM50 (2): KEB07_02200 [QUK98641.1]; KEB07_04300 [QUK98110.1]

Together, these records describe Treponema pallidum Japan362x.